Organism: Grosmannia clavigera kw1407. Proteins placed by automatic annotation (unreviewed entries).

Sub-pathway: L-glutamate from 2-oxoglutarate and L-glutamine (NAD(+) route)
Step 1 of 1: glutamate synthase (NADH) (EC 1.4.1.14). Genes: CMQ_4675 (F0XTM1)
  2 L-glutamate + NAD(+) = L-glutamine + 2-oxoglutarate + NADH + H(+) [RHEA:13753]

Pathway: L-glutamate biosynthesis via GLT pathway (amino-acid biosynthesis) in Grosmannia clavigera kw1407.
